Organism: Monosporascus ibericus. Proteins placed by automatic annotation (unreviewed entries).

Sub-pathway: D-ribose 5-phosphate from D-ribulose 5-phosphate (non-oxidative stage)
Step 1 of 1: ribose-5-phosphate isomerase (EC 5.3.1.6). Genes: DL764_005976 (A0A4Q4T6P4)
  aldehydo-D-ribose 5-phosphate = D-ribulose 5-phosphate [RHEA:14657]

Sub-pathway: D-glyceraldehyde 3-phosphate and beta-D-fructose 6-phosphate from D-ribose 5-phosphate and D-xylulose 5-phosphate (non-oxidative stage)
Step 2 of 3: transaldolase (EC 2.2.1.2). Genes: DL764_010464 (A0A4Q4SVD8), DL764_004050 (A0A4V1XB57)
  D-sedoheptulose 7-phosphate + D-glyceraldehyde 3-phosphate = D-erythrose 4-phosphate + beta-D-fructose 6-phosphate [RHEA:17053]

Sub-pathway: D-ribulose 5-phosphate from D-glucose 6-phosphate (oxidative stage)
Step 1 of 3: glucose-6-phosphate dehydrogenase (NADP(+)) (EC 1.1.1.49); glucose-6-phosphate dehydrogenase [NAD(P)(+)] (EC 1.1.1.363). Genes: DL764_002746 (A0A4Q4TLU8)
  D-glucose 6-phosphate + NADP(+) = 6-phospho-D-glucono-1,5-lactone + NADPH + H(+) [RHEA:15841]
Step 2 of 3: 6-phosphogluconolactonase (EC 3.1.1.31). Genes: DL764_004276 (A0A4Q4TD98)
  6-phospho-D-glucono-1,5-lactone + H2O = 6-phospho-D-gluconate + H(+) [RHEA:12556]
Step 3 of 3: phosphogluconate dehydrogenase (NADP(+)-dependent, decarboxylating) (EC 1.1.1.44). Genes: DL764_009047 (A0A4Q4SVY3), DL764_002167 (A0A4Q4TLL0)
  6-phospho-D-gluconate + NADP(+) = D-ribulose 5-phosphate + CO2 + NADPH [RHEA:10116]

Sub-pathway: D-xylulose 5-phosphate from D-ribulose 5-phosphate (non-oxidative stage)
Step 1 of 1: ribulose-phosphate 3-epimerase (EC 5.1.3.1). Genes: DL764_005359 (A0A4Q4TBB7)
  D-ribulose 5-phosphate = D-xylulose 5-phosphate [RHEA:13677]

Pathway: pentose phosphate pathway (carbohydrate degradation) in Monosporascus ibericus.
